Organism: Oryza alta
Source: MapMan bin assignment (PLAZA 5.0)

Peroxisomal (1):
GWHGAZTO016126

Non-peroxisomal (10):
GWHGAZTO027772, GWHGAZTO027775, GWHGAZTO027776, GWHGAZTO040495, GWHGAZTO054014, GWHGAZTO077636, GWHGAZTO077641, GWHGAZTO077642, GWHGAZTO077644, GWHGAZTO085411

MapMan bin: Photosynthesis > photorespiration > hydroxypyruvate reductase activities
Identifier: 1.3.6
Parent bin: Photosynthesis > photorespiration
Child terms with annotated genes: Photosynthesis > photorespiration > hydroxypyruvate reductase activities > peroxisomal hydroxypyruvate reductase (HPR1) (1); Photosynthesis > photorespiration > hydroxypyruvate reductase activities > non-peroxisomal hydroxypyruvate reductase (HPR) (10)
